Organism: Dioscorea dumetorum
Source: MapMan bin assignment (PLAZA 5.0)

Genes assigned to this bin (1):
- DDU606G0104

MapMan bin: Protein translocation > mitochondrion > inner mitochondrion membrane TIM22 insertion system > component Tim8
Identifier: 23.2.4.2
Parent bin: Protein translocation > mitochondrion > inner mitochondrion membrane TIM22 insertion system
